Organism: Durio zibethinus
Source: MapMan bin assignment (PLAZA 5.0)

Genes assigned to this bin (2):
- Duzib151G0757
- Duzib151G1146

MapMan bin: Amino acid metabolism > biosynthesis > pyruvate family > pyruvate-derived amino acids > leucine > isopropylmalate isomerase heterodimer > large subunit
Identifier: 4.1.3.2.5.2.1
Parent bin: Amino acid metabolism > biosynthesis > pyruvate family > pyruvate-derived amino acids > leucine > isopropylmalate isomerase heterodimer
